AGORA2 Clostridium butyricum DKU 01: Vitamin B12 metabolism
Organism: Clostridium butyricum DKU 01
30 reactions and 27 genes.

reaction | equation | compartment | EC | gene rule | PMID
CBIAT: Cobinamide adenyltransferase | ATP + Cobinamide + H+ ⇌ Adenosyl cobinamide + triphosphate(5-) | cytosol | 2.5.1.17 | CBDKU1_RS18120 | -
ADOCBIK: Adenosyl cobinamide kinase | Adenosyl cobinamide + ATP → Adenosyl cobinamide phosphate + ADP + H+ | cytosol | 2.7.1.156 | CBDKU1_RS19575 or CBDKU1_RS19565 | -
ACBIPGT: Adenosyl cobinamide phosphate guanyltransferase | Adenosyl cobinamide phosphate + GTP + H+ → Adenosine-GDP-cobinamide + Diphosphate | cytosol | 2.7.1.156 | 1306409.3.3952_35.peg | -
ADOCBLS: Adenosylcobalamin 5-phosphate synthase | Adenosine-GDP-cobinamide + N1-(alpha-D-ribosyl)-5,6-dimethylbenzimidazole → Adenosylcobalamin + GMP + H+ | cytosol | 3.1.3.73 | 1306409.3.3953_37.peg | -
ADOCBIK2: Adenosyl cobinamide kinase (GTP) | Adenosyl cobinamide + GTP → Adenosyl cobinamide phosphate + GDP + H+ | cytosol | 2.7.1.156 | CBDKU1_RS19565 or CBDKU1_RS19575 | -
CPC3MT: precorrin-3B C17-methyltransferase | S-Adenosyl-L-methionine + cobalt-precorrin 3 → S-Adenosyl-L-homocysteine + cobalt-precorrin 4 | cytosol | 2.1.1.131 | 1306409.3.592_9.peg or 1306409.3.593_9.peg | -
P1CM: S adenosyl L methionine precorrin 1 C methyltransferase | S-Adenosyl-L-methionine + Precorrin 1 ⇌ S-Adenosyl-L-homocysteine + dihydrosirohydrochlorin | cytosol | - | CBDKU1_RS03045 | -
UPP3MT3: S adenosyl L methionine uroporphyrinogen III C methyltransferase | S-Adenosyl-L-methionine + Uroporphyrinogen III ⇌ S-Adenosyl-L-homocysteine + H+ + Precorrin 1 | cytosol | - | CBDKU1_RS03045 | -
PC20M: precorrin-2 C20-methyltransferase | S-Adenosyl-L-methionine + dihydrosirohydrochlorin → S-Adenosyl-L-homocysteine + H+ + Precorrin 3 A | cytosol | 2.1.1.130 | 1306409.3.590.peg | -
SHCHD2: sirohydrochlorin dehydrogenase (NAD) | dihydrosirohydrochlorin + NAD+ → H+ + NADH + sirohydrochlorin | cytosol | 1.3.1.76, 2.1.1.107 | 1306409.3.613_1.peg or 1306409.3.615_2.peg | -
SHCHCC2: sirohydrochlorin cobaltochelatase, irreversible | Co2+ + sirohydrochlorin → cobalt-precorrin 2 + H+ | cytosol | 4.99.1.3 | 1306409.3.583_3.peg | -
SHCHF: sirohydrochlorin ferrochelatase | Fe2+ + sirohydrochlorin → 3 H+ + Siroheme | cytosol | 2.1.1.107, 1.3.1.76, 4.99.1.4 | CBDKU1_RS03035 or CBDKU1_RS02890 | -
CPC5MT2: Precorrin-5 C1-methyltransferase, step 2 | S-Adenosyl-L-methionine + Cobalt-precorrin-5b → S-Adenosyl-L-homocysteine + cobalt-precorrin 6 | cytosol | - | 1306409.3.587_13.peg | -
CPC6R: precorrin-6A reductase | cobalt-precorrin 6 + H+ + NADPH → cobalt-dihydro-precorrin 6 + NADP+ | cytosol | 1.3.1.54 | 1306409.3.594_15.peg | -
CPC6MT: precorrin-6Y C5,15-methyltransferase (decarboxylating) | 2 S-Adenosyl-L-methionine + cobalt-dihydro-precorrin 6 → 2 S-Adenosyl-L-homocysteine + CO2 + cobalt-precorrin 8 + H+ | cytosol | 2.1.1.132 | 1306409.3.588_21.peg | -
CPC8MM: precorrin-8X methylmutase | cobalt-precorrin 8 ⇌ Cobyrinate | cytosol | 5.4.1.2 | 1306409.3.585_24.peg | -
CYRDAS: Cob(II)yrinate a,c-diamide synthase (glutamine-hydrolysing) | 2 ATP + Cobyrinate + 2 L-glutamine + H2O → 2 ADP + Cob(II)yrinate a,c diamide + 2 L-glutamate + H+ + Diphosphate | cytosol | 6.3.1.- | 1306409.3.584_27.peg | -
CPPPGO2: Oxygen Independent coproporphyrinogen-III oxidase | 2 S-Adenosyl-L-methionine + Coproporphyrinogen III → 2 CO2 + 2 5-Deoxyadenosine + 2 L-methionine + Protoporphyrinogen IX | cytosol | 1.3.99.22 | - | -
PPPGO3: protoporphyrinogen oxidase (anaerobic) | 3 Fumarate + Protoporphyrinogen IX → Protoporphyrin + 3 Succinate | cytosol | 1.3.3.4 | - | -
CYRDAAT: cob(I)yrinic acid a,c-diamide adenosyltransferase | ATP + Cob(I)yrinate a,c diamide + H+ → Adenosyl cobyrinate diamide + triphosphate(5-) | cytosol | 2.5.1.17 | 1306409.3.3652_29.peg | -
ADCYRS: adenosylcobyric acid synthase (glutamine-hydrolysing) | Adenosyl cobyrinate diamide + 4 ATP + 4 L-glutamine + 4 H2O → adenosyl-cobyric acid + 4 ADP + 4 L-glutamate + 4 H+ + 4 phosphate | cytosol | 6.3.5.10 | 1306409.3.3956.peg or 1306409.3.597.peg | -
ADCPS2: adenosylcobinamide-phosphate synthase | adenosyl-cobyric acid + D-1-Aminopropan-2-ol O-phosphate + ATP → Adenosyl cobinamide phosphate + ADP + H+ + phosphate | cytosol | 6.3.1.10 | 1306409.3.595_33.peg | -
PC17M: precorrin-3B C17-methyltransferase | S-Adenosyl-L-methionine + Precorrin 3B → S-Adenosyl-L-homocysteine + 3 H+ + Precorrin 4 | cytosol | 2.1.1.131 | 1306409.3.592_9.peg or 1306409.3.593_9.peg | -
PC11M: precorrin-4 C11-methyltransferase | S-Adenosyl-L-methionine + Precorrin 4 → S-Adenosyl-L-homocysteine + H+ + Precorrin 5 | cytosol | 2.1.1.133 | 1306409.3.591.peg | -
PC6AR: precorrin-6A reductase | H+ + NADPH + Precorrin 6A → NADP+ + Precorrin 6B | cytosol | 1.3.1.54 | 1306409.3.594_15.peg | -
PC6YM: precorrin-6Y C5,15-methyltransferase (decarboxylating) | 2 S-Adenosyl-L-methionine + Precorrin 6B → 2 S-Adenosyl-L-homocysteine + CO2 + 2 H+ + Precorrin 8 | cytosol | 2.1.1.132 | 1306409.3.589_17.peg | -
PC8XM: precorrin-8X methylmutase | H+ + Precorrin 8 → Hydrogenobyrinate | cytosol | 5.4.1.2 | 1306409.3.585_24.peg | -
R05224: Hydrogenobyrinate  <=> Hydrogenobyrinate a,c diamide | 2 ATP + 2 L-glutamine + H2O + Hydrogenobyrinate → 2 ADP + 2 L-glutamate + H+ + Hydrogenobyrinate a,c diamide + Diphosphate | cytosol | 6.3.5.9, 6.3.5.11 | 1306409.3.584_27.peg | -
RZ5PP: alpha-ribazole 5-phosphate phosphatase | N1-(5-Phospho-alpha-D-ribosyl)-5,6-dimethylbenzimidazole + H2O → phosphate + N1-(alpha-D-ribosyl)-5,6-dimethylbenzimidazole | cytosol | 3.1.3.- | CBDKU1_RS19580 | -
THRPD: threonine-phosphate decarboxylase | H+ + L-Threonine O-3-phosphate → D-1-Aminopropan-2-ol O-phosphate + CO2 | cytosol | 4.1.1.81 | 1306409.3.596.peg | -

Genes: 1306409.3.3952_35.peg, 1306409.3.595_33.peg, 1306409.3.3956.peg, 1306409.3.597.peg, CBDKU1_RS19575, CBDKU1_RS19565, 1306409.3.3953_37.peg, CBDKU1_RS18120, 1306409.3.592_9.peg, 1306409.3.593_9.peg, 1306409.3.587_13.peg, 1306409.3.588_21.peg, 1306409.3.594_15.peg, 1306409.3.585_24.peg, 1306409.3.3652_29.peg, 1306409.3.584_27.peg, CBDKU1_RS03045, 1306409.3.591.peg, 1306409.3.590.peg, 1306409.3.589_17.peg, CBDKU1_RS19580, 1306409.3.583_3.peg, 1306409.3.613_1.peg, 1306409.3.615_2.peg, CBDKU1_RS03035, CBDKU1_RS02890, 1306409.3.596.peg